Valine, leucine, and isoleucine metabolism in Actinokineospora spheciospongiae EG49
Subsystem of EMBL GEMs Actinokineospora spheciospongiae EG49, a genome-scale metabolic model of Actinokineospora spheciospongiae EG49. It holds 19 reactions and 23 genes.
The model file names no subsystems; reactions are grouped by the subsystem or pathway that their identifiers have in BiGG, VMH, KEGG or MetaCyc, so a group may be only a fragment of its pathway.

reaction | equation | compartment | EC | gene rule | PMID
3-hydroxyisobutyryl-CoA hydrolase | H2O + (S)-3-Hydroxyisobutyryl-CoA -> CoA + H+ + 3-Hydroxy-2-methylpropanoate | cytosol | 3.1.2.4 | - | -
3-hydroxyisobutyrate dehydrogenase | NAD+ + 3-Hydroxy-2-methylpropanoate -> H+ + NADH + (S)-Methylmalonate semialdehyde | cytosol | 1.1.1.35 | - | -
Acetolactate synthase | H+ + 2 Pyruvate -> (S)-2-Acetolactate + CO2 | cytosol | 2.2.1.6 | (WP_035277889.1 and WP_035277890.1) or (WP_035277890.1 and WP_035288692.1) | -
Acyl CoA dehydrogenase  isobutyryl CoA | O2 + 2 Isobutyryl-CoA -> 2 H2O + 2 2-Methylprop-2-enoyl-CoA | cytosol | 1.3.99.2 | WP_035277745.1 or WP_035283224.1 | -
Dihydroxy-acid dehydratase (2,3-dihydroxy-3-methylbutanoate) | (R)-2,3-Dihydroxy-3-methylbutanoate -> 3-Methyl-2-oxobutanoate + H2O | cytosol | 4.2.1.9 | WP_035277888.1 or WP_035280680.1 | -
2-isopropylmalate synthase | 3-Methyl-2-oxobutanoate + Acetyl-CoA + H2O -> 3-Carboxy-3-hydroxy-4-methylpentanoate + CoA + H+ | cytosol | 2.3.3.13 | WP_035281319.1 or WP_035288231.1 or WP_052020873.1 or WP_052021530.1 | -
2-isopropylmalate hydratase | 2-Isopropylmaleate + H2O <-> 3-Carboxy-3-hydroxy-4-methylpentanoate | cytosol | 4.2.1.33 | (WP_035281324.1 and WP_035281325.1) or (WP_035285741.1 and WP_052021527.1) | -
Valine dehydrogenase | H2O + NAD+ + L-Valine <-> 3-Methyl-2-oxobutanoate + H+ + NADH + Ammonium | cytosol | 1.4.1.23, 1.4.1.9 | WP_084176236.1 | -
Valine transaminase | 2-Oxoglutarate + L-Valine <-> 3-Methyl-2-oxobutanoate + L-Glutamate | cytosol | 2.6.1.6 | WP_035283303.1 | -
Isoleucine transaminase | 2-Oxoglutarate + L-Isoleucine <-> (S)-3-Methyl-2-oxopentanoate + L-Glutamate | cytosol | 2.6.1.42 | WP_035283303.1 | -
Leucine transaminase | 2-Oxoglutarate + L-Leucine <-> 4-Methyl-2-oxopentanoate + L-Glutamate | cytosol | 2.6.1.67 | WP_035283303.1 | -
L leucine dehydrogenase | H2O + L-Leucine + NAD+ <-> 4-Methyl-2-oxopentanoate + H+ + NADH + Ammonium | cytosol | 1.4.1.9 | WP_084176236.1 | -
3-isopropylmalate dehydrogenase | 3-Carboxy-2-hydroxy-4-methylpentanoate + NAD+ -> 3-Carboxy-4-methyl-2-oxopentanoate + H+ + NADH | cytosol | 1.1.1.85 | WP_035277901.1 or WP_035278792.1 | -
2-Oxo-4-methyl-3-carboxypentanoate decarboxylation | 3-Carboxy-4-methyl-2-oxopentanoate + H+ -> 4-Methyl-2-oxopentanoate + CO2 | cytosol | 1.1.1.85 | none (spontaneous) | -
3-isopropylmalate dehydratase | 3-Carboxy-2-hydroxy-4-methylpentanoate <-> 2-Isopropylmaleate + H2O | cytosol | 4.2.1.33 | (WP_035281324.1 and WP_035281325.1) or (WP_035285741.1 and WP_052021527.1) | -
L-threonine deaminase | L-Threonine -> 2-Oxobutanoate + Ammonium | cytosol | 4.3.1.19 | WP_035277867.1 or WP_035284925.1 or WP_063936047.1 | -
2-aceto-2-hydroxybutanoate synthase | 2-Oxobutanoate + H+ + Pyruvate -> (S)-2-Aceto-2-hydroxybutanoate + CO2 | cytosol | 2.2.1.6 | - | -
Ketol-acid reductoisomerase (2-Acetolactate) | (S)-2-Aceto-2-hydroxybutanoate + H+ + NADPH <-> (R)-2,3-Dihydroxy-3-methylpentanoate + NADP+ | cytosol | 1.1.1.86 | WP_035277892.1 | -
Dihydroxy-acid dehydratase (2,3-dihydroxy-3-methylpentanoate) | (R)-2,3-Dihydroxy-3-methylpentanoate -> (S)-3-Methyl-2-oxopentanoate + H2O | cytosol | 4.2.1.9 | WP_035277888.1 or WP_035280680.1 | -

Genes: WP_035277889.1, WP_035277890.1, WP_035288692.1, WP_035277745.1, WP_035283224.1, WP_035277888.1, WP_035280680.1, WP_035283303.1, WP_035277901.1, WP_035278792.1, WP_035281324.1, WP_035281325.1, WP_035285741.1, WP_052021527.1, WP_035281319.1, WP_035288231.1, WP_052020873.1, WP_052021530.1, WP_035277892.1, WP_084176236.1, WP_035277867.1, WP_035284925.1, WP_063936047.1